Galactose metabolism in Dermabacter vaginalis AD1 86
Subsystem of EMBL GEMs Dermabacter vaginalis AD1 86, a genome-scale metabolic model of Dermabacter vaginalis AD1 86. It holds 4 reactions and 1 gene.
The model file names no subsystems; reactions are grouped by the subsystem or pathway that their identifiers have in BiGG, VMH, KEGG or MetaCyc, so a group may be only a fragment of its pathway.

reaction | equation | compartment | EC | gene rule | PMID
GALT: Galactose 1 phosphate uridylyltransferase | Alpha-D-Galactose 1-phosphate + H+ + UTP <=> Diphosphate + UDPgalactose | cytosol | 2.7.7.64 | - | -
RAFGH: Raffinose galactohydrolase | H2O + Raffinose => D-Galactose + Sucrose | cytosol | 3.2.1.22 | WP_082991021.1 | -
GLCAASE3: Beta-glucuronidase (tryptophanyl) | H2O + Tryptophanyl-beta-D-glucuronide => D-Glucuronate + H+ + L-Tryptophan | cytosol | - | - | -
GLCURT: Glucuronosyltransferase (tryptophanyl) | L-Tryptophan + UDP-D-glucuronate <=> UDP + Tryptophanyl-beta-D-glucuronide | cytosol | - | - | -